Prephenate biosynthesis in Paenibacillus pectinilyticus

Class: Metabolic intermediate biosynthesis. Proteins placed by automatic annotation (unreviewed entries).

Sub-pathway: prephenate from chorismate
Step 1 of 1: chorismate mutase (EC 5.4.99.5). Genes: A8709_33205 (A0A1C0ZX50)
  chorismate = prephenate [RHEA:13897]
